NAD(+) biosynthesis in Anaeromyxobacter dehalogenans 2CP-1

Class: Cofactor biosynthesis. Proteins placed by automatic annotation (unreviewed entries).

Sub-pathway: NAD(+) from deamido-NAD(+) (L-Gln route)
Step 1 of 1: NAD(+) synthase (glutamine-hydrolyzing) (EC 6.3.5.1). Genes: nadE (A2cp1_0307, B8J9W3)
  deamido-NAD(+) + L-glutamine + ATP + H2O = L-glutamate + AMP + diphosphate + NAD(+) + H(+) [RHEA:24384]

Sub-pathway: NAD(+) from deamido-NAD(+) (ammonia route)
Step 1 of 1: NAD(+) synthase (EC 6.3.1.5). Genes: nadE (A2cp1_2957, B8JFB7)
  deamido-NAD(+) + NH4(+) + ATP = AMP + diphosphate + NAD(+) + H(+) [RHEA:21188]

Sub-pathway: iminoaspartate from L-aspartate (oxidase route)
Step 1 of 1: L-aspartate oxidase (EC 1.4.3.16). Genes: A2cp1_3706 (B8J6R0)
  L-aspartate + O2 = iminosuccinate + H2O2 [RHEA:25876]

Sub-pathway: nicotinate D-ribonucleotide from nicotinate
Step 1 of 1: nicotinate phosphoribosyltransferase (EC 6.3.4.21). Genes: A2cp1_3805 (B8J7E9)
  5-phospho-alpha-D-ribose 1-diphosphate + nicotinate + ATP + H2O = nicotinate beta-D-ribonucleotide + ADP + phosphate + diphosphate [RHEA:36163]

Sub-pathway: nicotinate D-ribonucleotide from quinolinate
Step 1 of 1: nicotinate-nucleotide diphosphorylase (carboxylating) (EC 2.4.2.19). Genes: A2cp1_1570 (B8J559)
  nicotinate beta-D-ribonucleotide + CO2 + diphosphate = quinolinate + 5-phospho-alpha-D-ribose 1-diphosphate + 2 H(+) [RHEA:12733]

Not placed at a step:
Other members. Genes: A2cp1_3491 (B8J5F9)
